Organism: Mycoplasma mobile 163K. Proteins placed by automatic annotation (unreviewed entries).

Other members. Genes: glgB (MMOB4010, Q6KHP3)

Pathway: glycogen biosynthesis (glycan biosynthesis) in Mycoplasma mobile 163K.
